Organism: Solanum lycopersicum
Source: MapMan bin assignment (MapMan store resource 539)

Iron (3):
FESOD, LOC101248277, LOC101256231

Manganese (1):
- LOC101256386 (Mn-superoxide dismutase)

Copper/zinc (3):
LOC101264296, SODCC.1, SODCP.2

Copper chaperone (1):
- CCS (copper chaperone for superoxide dismutase)

MapMan bin: Redox homeostasis > enzymatic reactive oxygen scavenging > superoxide dismutase activities
Identifier: 10.2.1
Parent bin: Redox homeostasis > enzymatic reactive oxygen scavenging
Child terms with annotated genes: Redox homeostasis > enzymatic reactive oxygen scavenging > superoxide dismutase activities > iron superoxide dismutase (FSD) (3); Redox homeostasis > enzymatic reactive oxygen scavenging > superoxide dismutase activities > manganese superoxide dismutase (MSD) (1); Redox homeostasis > enzymatic reactive oxygen scavenging > superoxide dismutase activities > copper/zinc superoxide dismutase (CSD) (3); Redox homeostasis > enzymatic reactive oxygen scavenging > superoxide dismutase activities > copper chaperone (CCS) (1)
